MapMan bin: Protein homeostasis > ubiquitin-proteasome system > membrane-associated protein degradation > ER-associated protein degradation (ERAD) > HRD1 E3 ubiquitin ligase complex > associated plant-specific component PAWH
Species: Cucumis sativus L.
Database: MapMan bin assignment (PLAZA 5.0)
Identifier: 19.2.4.2.1.6
Parent bin: Protein homeostasis > ubiquitin-proteasome system > membrane-associated protein degradation > ER-associated protein degradation (ERAD) > HRD1 E3 ubiquitin ligase complex

Genes assigned to this bin (1):
- CsaV3_5G004410
